Riboflavin metabolism - Dickeya fangzhongdai DSM 101947
KEGG pathway dfn00740
Organism: Dickeya fangzhongdai DSM 101947 (Prokaryotes > Bacteria > Enterobacteria > Dickeya)
The steps and any description are KEGG's general ones. This genome's genes are matched to them by orthology.
Class: Metabolism > Metabolism of cofactors and vitamins

Riboflavin biosynthesis, plants and bacteria, GTP => riboflavin/FMN/FAD (module M00125, complete in this genome):
1) GTP => 2,5-Diamino-6-(5-phospho-D-ribosylamino)pyrimidin-4(3H)-one. GTP + 4 H2O <=> Formate + 2,5-Diamino-6-(5-phospho-D-ribosylamino)pyrimidin-4(3H)-one + 2 Orthophosphate (R00425, EC 3.5.4.25). Catalysed by GTP cyclohydrolase II: ribA (CVE23_13205).
2) 2,5-Diamino-6-(5-phospho-D-ribosylamino)pyrimidin-4(3H)-one => 5-Amino-6-(5'-phosphoribosylamino)uracil. 2,5-Diamino-6-(5-phospho-D-ribosylamino)pyrimidin-4(3H)-one + H2O <=> 5-Amino-6-(5'-phosphoribosylamino)uracil + Ammonia (R03459, EC 3.5.4.26). Catalysed by diaminohydroxyphosphoribosylaminopyrimidine deaminase / 5-amino-6-(5-phosphoribosylamino)uracil reductase: ribD (CVE23_05870).
3) 5-Amino-6-(5'-phosphoribosylamino)uracil => 5-Amino-6-(5'-phospho-D-ribitylamino)uracil. 5-Amino-6-(5'-phospho-D-ribitylamino)uracil + NADP+ <=> 5-Amino-6-(5'-phosphoribosylamino)uracil + NADPH + H+ (R03458, EC 1.1.1.193). Catalysed by diaminohydroxyphosphoribosylaminopyrimidine deaminase / 5-amino-6-(5-phosphoribosylamino)uracil reductase: ribD.
4) 5-Amino-6-(5'-phospho-D-ribitylamino)uracil => 5-Amino-6-(1-D-ribitylamino)uracil. 5-Amino-6-(5'-phospho-D-ribitylamino)uracil + H2O <=> 5-Amino-6-(1-D-ribitylamino)uracil + Orthophosphate (R07280, EC 3.1.3.104). Catalysed by FMN hydrolase / 5-amino-6-(5-phospho-D-ribitylamino)uracil phosphatase: CVE23_20860.
5) New starting compound: D-Ribulose 5-phosphate => L-3,4-Dihydroxybutan-2-one 4-phosphate. D-Ribulose 5-phosphate <=> L-3,4-Dihydroxybutan-2-one 4-phosphate + Formate (R07281, EC 4.1.99.12). Catalysed by 3,4-dihydroxy 2-butanone 4-phosphate synthase: ribB (CVE23_04665).
6) 5-Amino-6-(1-D-ribitylamino)uracil + L-3,4-Dihydroxybutan-2-one 4-phosphate => 6,7-Dimethyl-8-(D-ribityl)lumazine. 5-Amino-6-(1-D-ribitylamino)uracil + L-3,4-Dihydroxybutan-2-one 4-phosphate <=> 6,7-Dimethyl-8-(D-ribityl)lumazine + 2 H2O + Orthophosphate (R04457, EC 2.5.1.78). Catalysed by 6,7-dimethyl-8-ribityllumazine synthase: CVE23_05875.
7) 6,7-Dimethyl-8-(D-ribityl)lumazine => Riboflavin. 2 6,7-Dimethyl-8-(D-ribityl)lumazine <=> Riboflavin + 5-Amino-6-(1-D-ribitylamino)uracil (R00066, EC 2.5.1.9). Catalysed by riboflavin synthase: CVE23_13300.
8) Riboflavin => FMN. ATP + Riboflavin <=> ADP + FMN (R00549, EC 2.7.1.26). Catalysed by riboflavin kinase / FMN adenylyltransferase: CVE23_19190.
9) FMN => FAD. ATP + FMN <=> Diphosphate + FAD (R00161, EC 2.7.7.2). Catalysed by riboflavin kinase / FMN adenylyltransferase: CVE23_19190.

Further reactions:
- FMN => Riboflavin. FMN + H2O <=> Riboflavin + Orthophosphate (R00548, EC 3.1.3.102, 3.1.3.2). Catalysed by 4-phytase / acid phosphatase: CVE23_22000; FMN hydrolase / 5-amino-6-(5-phospho-D-ribitylamino)uracil phosphatase: CVE23_20860.
- Riboflavin => Reduced riboflavin. Reduced riboflavin + NADP+ <=> Riboflavin + NADPH + H+ (R05707, EC 1.5.1.41). Catalysed by NAD(P)H-flavin reductase: CVE23_01035.
- FMN => Reduced FMN. Reduced FMN + NAD+ <=> FMN + NADH + H+ (R05705, EC 1.5.1.39, 1.5.1.41). Catalysed by NAD(P)H-flavin reductase: CVE23_01035; FMN reductase [NAD(P)H]: CVE23_01850.
- Dimethylallyl phosphate + Reduced FMN => Prenylated FMNH2. Dimethylallyl phosphate + Reduced FMN <=> Prenylated FMNH2 + Orthophosphate (R11225, EC 2.5.1.129). Catalysed by flavin prenyltransferase: CVE23_14855.
- FMN => Reduced FMN. Reduced FMN + NADP+ <=> FMN + NADPH + H+ (R05706, EC 1.5.1.38, 1.5.1.39). Catalysed by FMN reductase: CVE23_13605; FMN reductase [NAD(P)H]: CVE23_01850.
- Riboflavin => Reduced riboflavin. Reduced riboflavin + NAD+ <=> Riboflavin + NADH + H+ (R09750, EC 1.5.1.41). Catalysed by NAD(P)H-flavin reductase: CVE23_01035.
- Dimethylallyl diphosphate => Dimethylallyl phosphate. Dimethylallyl diphosphate + H2O <=> Dimethylallyl phosphate + Orthophosphate (R12896, EC 3.6.1.-). Catalysed by ADP-ribose diphosphatase: CVE23_01790; phosphatase NudJ: CVE23_12060.
- Prenol => Dimethylallyl phosphate. Prenol + ATP <=> Dimethylallyl phosphate + ADP (R12897, EC 2.7.1.-). Catalysed by hydroxyethylthiazole kinase: CVE23_16105.

Compounds on the reference map, across all species:
FAD; GTP; FMN; D-Ribulose 5-phosphate; Dimethylallyl diphosphate; Riboflavin; Ribitol; Reduced riboflavin; 5-Amino-6-(5'-phosphoribosylamino)uracil; 2,5-Diamino-6-(5-phospho-D-ribosylamino)pyrimidin-4(3H)-one; FADH2; Prenol; Lumichrome; Reduced FMN; Dimethylbenzimidazole; 6,7-Dimethyl-8-(D-ribityl)lumazine; 5-Amino-6-(5'-phospho-D-ribitylamino)uracil; 5-Amino-6-(1-D-ribitylamino)uracil; 7-Hydroxy-6-methyl-8-ribityllumazine; L-3,4-Dihydroxybutan-2-one 4-phosphate; 2-Amino-5-formylamino-6-(5-phospho-D-ribosylamino)pyrimidin-4(3H)-one; 2,5-Diamino-6-(5-phospho-D-ribitylamino)pyrimidin-4(3H)-one; Dimethylallyl phosphate; Prenylated FMNH2

Modules complete in this genome:
- Riboflavin biosynthesis, plants and bacteria, GTP => riboflavin/FMN/FAD (M00125)

Related pathways:
- Pentose phosphate pathway; Pentose and glucuronate interconversions; Purine metabolism; Porphyrin metabolism; Terpenoid backbone biosynthesis
